# Glutathione metabolism - Orcinus orca (killer whale)
KEGG pathway oor00480
Organism: Orcinus orca (killer whale) (Eukaryotes > Animals > Mammals > Artiodactyla)
The steps and any description are KEGG's general ones. This genome's genes are matched to them by orthology.
Class: Metabolism > Metabolism of other amino acids

Glutathione biosynthesis, glutamate => glutathione (module M00118, complete in this genome)
1. L-Glutamate => gamma-L-Glutamyl-L-cysteine. ATP + L-Glutamate + L-Cysteine <=> ADP + Orthophosphate + gamma-L-Glutamyl-L-cysteine (R00894, EC 6.3.2.2). Catalysed by glutamate---cysteine ligase catalytic subunit: GCLC (101269295); glutamate---cysteine ligase regulatory subunit: GCLM (101273490).
2. gamma-L-Glutamyl-L-cysteine => Glutathione. ATP + gamma-L-Glutamyl-L-cysteine + Glycine <=> ADP + Orthophosphate + Glutathione (R00497, EC 6.3.2.3). Catalysed by glutathione synthase: GSS (101282731).

Further reactions
  gamma-L-Glutamyl-L-cysteine => L-Cysteine + 5-Oxoproline. gamma-L-Glutamyl-L-cysteine <=> 5-Oxoproline + L-Cysteine (R02743, EC 4.3.2.9). Catalysed by gamma-glutamylcyclotransferase: GGCT (101278558).
  5-Oxoproline => L-Glutamate. ATP + 5-Oxoproline + 2 H2O <=> ADP + Orthophosphate + L-Glutamate (R00251, EC 3.5.2.9). Catalysed by 5-oxoprolinase (ATP-hydrolysing): OPLAH (101274316).
  NADPH + Glutathione disulfide => NADP+ + Glutathione. 2 Glutathione + NADP+ <=> Glutathione disulfide + NADPH + H+ (R00115, EC 1.8.1.7). Catalysed by glutathione reductase (NADPH): GSR (101287324).
  Glutathione => Glutathione disulfide. Hydrogen peroxide + 2 Glutathione <=> Glutathione disulfide + 2 H2O (R00274, EC 1.11.1.9). Catalysed by glutathione peroxidase: GPX1 (101273590), GPX2 (101277951), GPX7 (101280581), GPX8 (101284176), 101286782, GPX3 (101289592).
  Glutathione => Cys-Gly + L-Glutamate. Glutathione + H2O <=> Cys-Gly + L-Glutamate (R00494, EC 3.4.19.13). Catalysed by gamma-glutamyltranspeptidase / glutathione hydrolase: GGT7 (101281163), GGT6 (101283314); gamma-glutamyltranspeptidase / glutathione hydrolase / leukotriene-C4 hydrolase: GGT5 (101276857), GGT1 (101277450).
  Cys-Gly => Glycine + L-Cysteine. Cys-Gly + H2O <=> L-Cysteine + Glycine (R00899, EC 3.4.11.1, 3.4.11.2). Catalysed by aminopeptidase N: ANPEP (101276539); cytosol aminopeptidase: LAP3 (101278936).
  Glutathione + L-Amino acid => (5-L-Glutamyl)-L-amino acid + Cys-Gly. Glutathione + L-Amino acid <=> Cys-Gly + (5-L-Glutamyl)-L-amino acid (R01262, EC 2.3.2.2). Catalysed by gamma-glutamyltranspeptidase / glutathione hydrolase: GGT7, GGT6; gamma-glutamyltranspeptidase / glutathione hydrolase / leukotriene-C4 hydrolase: GGT5, GGT1.
  (5-L-Glutamyl)-L-amino acid <=> 5-Oxoproline + L-Amino acid (R03749, EC 4.3.2.9). Catalysed by gamma-glutamylcyclotransferase: GGCT.
  Glutathione => Glutathione disulfide. Insulin + 2 Glutathione <=> Reduced insulin + Glutathione disulfide (R02824, EC 1.8.4.2). Catalysed by protein-disulfide reductase (glutathione): TXNDC12 (101283919).
  Glutathione => Glutathione disulfide. Lipid hydroperoxide + 2 Glutathione <=> Lipid + Glutathione disulfide + 2 H2O (R03167, EC 1.11.1.12). Catalysed by phospholipid-hydroperoxide glutathione peroxidase: GPX4 (101270118).
  RX + Glutathione => R-S-Glutathione. RX + Glutathione <=> Halide + R-S-Glutathione (R03522, EC 2.5.1.18). Catalysed by glutathione S-transferase: 101269237, 101274170, GSTA4 (101274411), 101276413, GSTO1 (101276819), 101278682, MGST1 (101280014), MGST2 (101282613), MGST3 (101289923), 101290060, 101290313, 105747731; prostaglandin-H2 D-isomerase / glutathione transferase: HPGDS (101285619); glutathione S-transferase kappa 1: GSTK1 (101272261); glutathione S-transferase P: 101269985, 101270233; glutathione transferase: LANCL1 (101279932).
  R-S-Glutathione => R-S-Cysteinylglycine + L-Glutamate. R-S-Glutathione + H2O <=> R-S-Cysteinylglycine + L-Glutamate (R03916, EC 2.3.2.2). Catalysed by gamma-glutamyltranspeptidase / glutathione hydrolase: GGT7, GGT6; gamma-glutamyltranspeptidase / glutathione hydrolase / leukotriene-C4 hydrolase: GGT5, GGT1.
  R-S-Cysteinylglycine => S-Substituted L-cysteine + Glycine. R-S-Cysteinylglycine + H2O <=> S-Substituted L-cysteine + Glycine (R04951, EC 3.4.11.1, 3.4.11.2). Catalysed by aminopeptidase N: ANPEP; cytosol aminopeptidase: LAP3.
  S-Substituted L-cysteine + Acetyl-CoA => S-Substituted N-acetyl-L-cysteine. Acetyl-CoA + S-Substituted L-cysteine <=> CoA + S-Substituted N-acetyl-L-cysteine (R04950, EC 2.3.1.80). Catalysed by N-acetyltransferase 8: 101283003.
  Glutathione => Glutathione disulfide. Protein dithiol + Glutathione disulfide <=> Protein disulfide + 2 Glutathione (R03915, EC 1.8.4.2). Catalysed by protein-disulfide reductase (glutathione): TXNDC12.
  Glutathione <=> Cys-Gly + 5-Oxoproline (R11861, EC 4.3.2.7). Catalysed by glutathione-specific gamma-glutamylcyclotransferase: CHAC1 (101275526), CHAC2 (101288302).
  Glutathione => Glutathione disulfide. 2 Glutathione + ROOH <=> Glutathione disulfide + H2O + ROH (R12578, EC 1.11.1.27). Catalysed by peroxiredoxin 6: PRDX6 (101273194).
  Spermidine => Spermine. S-Adenosylmethioninamine + Spermidine <=> 5'-Methylthioadenosine + Spermine (R02869, EC 2.5.1.22). Catalysed by spermine synthase: SMS (101272903), 101278511.
  Tryparedoxin => Tryparedoxin disulfide. 2'-Deoxyribonucleoside diphosphate + Tryparedoxin disulfide + H2O <=> Ribonucleoside diphosphate + Tryparedoxin (R08363, EC 1.17.4.1). Catalysed by ribonucleoside-diphosphate reductase subunit M1: RRM1 (101285550); ribonucleoside-diphosphate reductase subunit M2: RRM2 (101270798), RRM2B (101273644), 105748332.
  Trypanothione => Trypanothione disulfide. 2'-Deoxyribonucleoside diphosphate + Trypanothione disulfide + H2O <=> Ribonucleoside diphosphate + Trypanothione (R08364, EC 1.17.4.1). Catalysed by ribonucleoside-diphosphate reductase subunit M1: RRM1; ribonucleoside-diphosphate reductase subunit M2: RRM2, RRM2B, 105748332.
  NADP+ => NADPH. Isocitrate + NADP+ <=> 2-Oxoglutarate + CO2 + NADPH + H+ (R00267, EC 1.1.1.42). Catalysed by isocitrate dehydrogenase: IDH1 (101283790), IDH2 (101290156).
  NADP+ => NADPH. 6-Phospho-D-gluconate + NADP+ <=> D-Ribulose 5-phosphate + CO2 + NADPH + H+ (R01528, EC 1.1.1.44). Catalysed by 6-phosphogluconate dehydrogenase: PGD (101281588).
  NADP+ => NADPH. beta-D-Glucose 6-phosphate + NADP+ <=> D-Glucono-1,5-lactone 6-phosphate + NADPH + H+ (R02736, EC 1.1.1.363, 1.1.1.49). Catalysed by glucose-6-phosphate 1-dehydrogenase: G6PD (101272170).
  L-Ornithine => Putrescine. L-Ornithine <=> Putrescine + CO2 (R00670, EC 4.1.1.17). Catalysed by ornithine decarboxylase: ODC1 (101270298), 101272622.
  Putrescine => Spermidine. S-Adenosylmethioninamine + Putrescine <=> 5'-Methylthioadenosine + Spermidine (R01920, EC 2.5.1.16). Catalysed by spermidine synthase: SRM (101283589).
  Cadaverine => Aminopropylcadaverine. S-Adenosylmethioninamine + Cadaverine <=> 5'-Methylthioadenosine + Aminopropylcadaverine (R08359, EC 2.5.1.16). Catalysed by spermidine synthase: SRM.

Compounds on the reference map, across all species
NADPH; NADP+; Acetyl-CoA; L-Glutamate; Glycine; Glutathione; Ascorbate; L-Ornithine; L-Cysteine; Glutathione disulfide; Putrescine; L-Amino acid; Spermidine; gamma-L-Glutamyl-L-cysteine; Spermine; RX; Cys-Gly; Cadaverine; 5-Oxoproline; Trypanothione; R-S-Glutathione; Trypanothione disulfide; Bis-gamma-glutamylcystine; (5-L-Glutamyl)-L-amino acid; Dehydroascorbate; S-Substituted L-cysteine; S-Substituted N-acetyl-L-cysteine; R-S-Cysteinylglycine; Glutathionylspermidine; Glutathionylspermine; Bis(glutathionyl)spermine; Bis(glutathionyl)spermine disulfide; Aminopropylcadaverine; Glutathionylaminopropylcadaverine; Homotrypanothione; Homotrypanothione disulfide; Tryparedoxin; Tryparedoxin disulfide

Modules complete in this genome
  Glutathione biosynthesis, glutamate => glutathione (M00118)

Related pathways
  Arginine biosynthesis; Alanine, aspartate and glutamate metabolism; Cysteine and methionine metabolism; Taurine and hypotaurine metabolism
